Target: Scrib
Organism: Mus musculus (translated from human by orthology)
Identifier: Q80U72
Protein name: Protein scribble homolog

Regulation collected from pathway and interaction resources:
1. Phosphorylation at Ser1361 by Rock1 [PhosphoSite]
2. Phosphorylation at Ser1490 by Rock1 [PhosphoSite]